Pathway: Mannose type O-glycan biosynthesis - Actinomyces respiraculi
KEGG pathway arep00515
Organism: Actinomyces respiraculi (Prokaryotes > Bacteria > Actinomycetota > Actinomyces)
Derived from the reference map by orthology, which does not show that the pathway is active here.
Class: Metabolism > Glycan biosynthesis and metabolism

Biosynthesis of mammalian O-mannosyl glycans is initiated by the transfer of mannose from mannose-P-Dol to serine or threonine residue, followed by extensions with N-acetylglucosamine (GlcNAc) and galactose (Gal) to generate core M1, M2 and M3 glycans. Core M1 and M2 glycans can then be further attached by fucose residues, sialic acid terminals and sulfatded glucuroinc acid terminals. Core M3 glycan is involved in the synthesis of alpha-dystroglycan, a heavily glycosylated protein found in muscle and brain tissues. Core M3 glycan contains a tandem repeat of ribitol 5-phosphate (Rbo5P) and -alpha3-GlcA-beta3-Xyl- repeating structures. Defects of genes encoding core glycans and modified core M3 glycans are associated with various congenital diseases, such as muscular dystrophies caused by reduced O-mannosylation of alpha-dystroglycan in skeletal muscles.

Reactions
- Dolichyl phosphate D-mannose + [Protein]-L-serine => (Man)1 (Ser/Thr)1. Dolichyl phosphate D-mannose + [Protein]-L-serine <=> Dolichyl phosphate + G13027 (R07620, EC 2.4.1.109). Catalysed by dolichyl-phosphate-mannose-protein mannosyltransferase: ID810_01265.
